Protein sumoylation in Blastomyces percursus

Class: Protein modification. Proteins placed by automatic annotation (unreviewed entries).

Other members. Genes: ACJ73_07423 (A0A1J9PY41), ACJ73_05402 (A0A1J9Q560), ACJ73_04758 (A0A1J9Q5T7)
